Organism: Companilactobacillus kimchiensis. Proteins placed by automatic annotation (unreviewed entries).

Sub-pathway: IMP from hypoxanthine
Step 1 of 1: hypoxanthine phosphoribosyltransferase (EC 2.4.2.8). Genes: IV57_GL001408 (A0A0R2L909)
  GMP + diphosphate = guanine + 5-phospho-alpha-D-ribose 1-diphosphate [RHEA:25424]
  IMP + diphosphate = hypoxanthine + 5-phospho-alpha-D-ribose 1-diphosphate [RHEA:17973]

Pathway: IMP biosynthesis via salvage pathway (purine metabolism) in Companilactobacillus kimchiensis.
